5-phospho-alpha-D-ribose 1-diphosphate biosynthesis in Micromonospora carbonacea

Class: Metabolic intermediate biosynthesis. Proteins placed by automatic annotation (unreviewed entries).

Sub-pathway: 5-phospho-alpha-D-ribose 1-diphosphate from D-ribose 5-phosphate (route I)
Step 1 of 1: ribose-phosphate diphosphokinase (EC 2.7.6.1). Genes: prs (GA0070563_112361, A0A1C5AG60)
  D-ribose 5-phosphate + ATP = 5-phospho-alpha-D-ribose 1-diphosphate + AMP + H(+) [RHEA:15609]
